Methionine Metabolism in Ezakiella massiliensis Marseille P2951
Subsystem of EMBL GEMs Ezakiella massiliensis Marseille P2951, a genome-scale metabolic model of Ezakiella massiliensis Marseille P2951. It holds 10 reactions and 10 genes.
The model file names no subsystems; reactions are grouped by the subsystem or pathway that their identifiers have in BiGG, VMH, KEGG or MetaCyc, so a group may be only a fragment of its pathway.

1. Cystathionine b-lyase (CYSTL), EC 4.4.1.8
   L-Cystathionine + H2O => L-Homocysteine + Ammonium + Pyruvate  (cytosol)
   Genes: WP_075574106.1

2. Homocysteine S-methyltransferase (HCYSMT), EC 2.1.1.10
   S-Adenosyl-L-methionine + L-Homocysteine => S-Adenosyl-L-homocysteine + H+ + L-Methionine  (cytosol)
   Genes: WP_075574000.1

3. S-adenosylhomocysteine nucleosidase (AHCYSNS), EC 3.2.2.9
   S-Adenosyl-L-homocysteine + H2O => Adenine + S-Ribosyl-L-homocysteine  (cytosol)
   Genes: WP_075574432.1

4. Cytosine 5 methyltransferase (CYTOM), EC 2.1.1.37
   S-Adenosyl-L-methionine + Cytosine <=> S-Adenosyl-L-homocysteine + H+ + 5-Methylcytosine  (cytosol)
   Genes: WP_083427765.1

5. Methionine adenosyltransferase (METAT), EC 2.5.1.6
   ATP + H2O + L-Methionine => S-Adenosyl-L-methionine + Phosphate + Diphosphate  (cytosol)
   Genes: WP_075573433.1

6. Methionine oxidation (spontaneous) (METOX1s)
   Hydrogen peroxide + L-Methionine => H2O + L-Methionine Sulfoxide  (cytosol)
   Genes: none (spontaneous)

7. L-methionine-S-oxide reductase (METSOXR1), EC 1.8.4.14
   L-Methionine Sulfoxide + Reduced thioredoxin => H2O + L-Methionine + Oxidized thioredoxin  (cytosol)
   Genes: WP_075574749.1

8. Methionine oxidation 2 (spontaneous) (METOX2s)
   Hydrogen peroxide + L-Methionine => H2O + L-methionine-R-sulfoxide  (cytosol)
   Genes: none (spontaneous)

9. L-methionine-R-sulfoxide reductase (METSOXR2), EC 1.8.4.14
   L-methionine-R-sulfoxide + Reduced thioredoxin => H2O + L-Methionine + Oxidized thioredoxin  (cytosol)
   Genes: WP_075574749.1

10. Methionine synthase (METS), EC 2.1.1.13
   5-Methyltetrahydrofolate + L-Homocysteine => H+ + L-Methionine + 5,6,7,8-Tetrahydrofolate  (cytosol)
   Genes: WP_075573790.1 or WP_075574001.1 or WP_075574640.1 or WP_083427797.1

Genes: WP_075574432.1, WP_075574106.1, WP_083427765.1, WP_075574000.1, WP_075573433.1, WP_075573790.1, WP_075574001.1, WP_075574640.1, WP_083427797.1, WP_075574749.1